Aminosugar metabolism in Lactobacillus animalis ERR2221280
Subsystem of AGORA2 Lactobacillus animalis ERR2221280, a genome-scale metabolic model of Lactobacillus animalis ERR2221280, version 2.01. It holds 12 reactions and 14 genes.
Reactions are grouped by the subsystem they have in other AGORA2 strains.

1. UDP-N-Acetylglucosamine Diphosphorylase (UAGDP), EC 2.7.7.23
   N-Acetyl-D-glucosamine 1-phosphate + H+ + UTP -> Diphosphate + UDP-N-acetyl-alpha-D-glucosamine(2-)  (cytoplasm)
   Genes: ERR2221280.contigs.RAST.CDS.1785 and ERR2221280.contigs.RAST.CDS.1785

2. UDP-N-acetylglucosamine 2-epimerase (UAG2E), EC 5.1.3.14
   UDP-N-acetyl-alpha-D-glucosamine(2-) <-> UDP-N-acetyl-D-mannosamine  (cytoplasm)
   Genes: ERR2221280.contigs.RAST.CDS.418

3. beta-1,4-N-acetylmannosaminyltransferase (UACMAMAT), EC 2.4.1.187
   UDP-N-acetyl-D-mannosamine + Undecaprenyl diphospho N-acetyl-glucosamine <-> N-Acetyl-beta-D-mannosaminyl-1,4-N-acetyl-D- glucosaminyldiphosphoundecaprenol + H+ + UDP  (cytoplasm)
   Genes: ERR2221280.contigs.RAST.CDS.975

4. UDP-N-acetyl-D-glucosamine 2-epimerase (Hydrolysis) (UAG2EMA), EC 3.2.1.183, 5.1.3.14, 5.1.3.7
   H2O + UDP-N-acetyl-alpha-D-glucosamine(2-) <-> N-acetyl-D-mannosamine + H+ + UDP  (cytoplasm)
   Genes: ERR2221280.contigs.RAST.CDS.418

5. N-Acetyl-D-Mannosamine Kinase (AMANK), EC 2.7.1.60
   N-acetyl-D-mannosamine + ATP -> N-acetyl-D-mannosamine 6-phosphate(2-) + ADP + H+  (cytoplasm)
   Genes: ERR2221280.contigs.RAST.CDS.313 or ERR2221280.contigs.RAST.CDS.314

6. N-acetylmannosamine 6-phosphate epimerase (AMANAPEr), EC 5.1.3.9
   N-acetyl-D-mannosamine 6-phosphate(2-) <-> N-acetyl-D-glucosamine 6-phosphate(2-)  (cytoplasm)
   Genes: ERR2221280.contigs.RAST.CDS.1420

7. N-Acetylglucosamine-6-Phosphate Deacetylase (AGDC), EC 3.5.1.25
   N-acetyl-D-glucosamine 6-phosphate(2-) + H2O -> Acetate + D-Glucosamine 6-phosphate  (cytoplasm)
   Genes: ERR2221280.contigs.RAST.CDS.635 or ERR2221280.contigs.RAST.CDS.979

8. Glucosamine-6-Phosphate Deaminase (G6PDA), EC 3.5.99.6
   D-Glucosamine 6-phosphate + H2O -> D-Fructose 6-phosphate + Ammonium  (cytoplasm)
   Genes: ERR2221280.contigs.RAST.CDS.1417

9. Glutamine-Fructose-6-Phosphate Transaminase (GF6PTA), EC 2.6.1.16
   D-Fructose 6-phosphate + L-glutamine -> D-Glucosamine 6-phosphate + L-glutamate  (cytoplasm)
   Genes: ERR2221280.contigs.RAST.CDS.1368

10. UDP-N-Acetylglucosamine 4-Epimerase (UAG4E), EC 5.1.3.7
   UDP-N-acetyl-alpha-D-glucosamine(2-) <-> UDP-N-acetyl-D-galactosamine(2-)  (cytoplasm)
   Genes: ERR2221280.contigs.RAST.CDS.1401

11. UDP-N-acetylglucosamine 1-carboxyvinyltransferase (EC 2.5.1.7) (UAGCVT_r)
   Phosphoenolpyruvate + UDP-N-acetyl-alpha-D-glucosamine(2-) <-> phosphate + UDP-N-acetyl-3-O-(1-carboxyvinyl)-D-glucosamine  (cytoplasm)
   Genes: ERR2221280.contigs.RAST.CDS.1769 or ERR2221280.contigs.RAST.CDS.487

12. UDPgalactopyranose mutase (UDPGALM), EC 5.4.99.9
   UDP-D-galactose(2-) -> UDP-D-galacto-1,4-furanose  (cytoplasm)
   Genes: ERR2221280.contigs.RAST.CDS.864